Organism: Cryobacterium arcticum. Proteins placed by automatic annotation (unreviewed entries).

Sub-pathway: GDP-L-fucose from GDP-alpha-D-mannose
Step 2 of 2: GDP-L-fucose synthase (EC 1.1.1.271). Genes: fcl (PA27867_0490, A0A1B1BFV6), fcl (CTB96_08355, A0A317ZS27)
  GDP-beta-L-fucose + NADP(+) = GDP-4-dehydro-alpha-D-rhamnose + NADPH + H(+) [RHEA:18885]

Pathway: GDP-L-fucose biosynthesis via de novo pathway (nucleotide-sugar biosynthesis) in Cryobacterium arcticum.
